Organism: Marinobacter zhejiangensis. Proteins placed by automatic annotation (unreviewed entries).

Member: pyrroloquinoline-quinone synthase (EC 1.3.3.11). Genes: pqqC (SAMN04487963_3185, A0A1I4SFL6)
  6-(2-amino-2-carboxyethyl)-7,8-dioxo-1,2,3,4,7,8-hexahydroquinoline-2,4-dicarboxylate + 3 O2 = pyrroloquinoline quinone + 2 H2O2 + 2 H2O + H(+) [RHEA:10692]
Member: PqqA peptide cyclase (EC 1.21.98.4). Genes: pqqE (SAMN04487963_3183, A0A1I4SEY2)
  [PQQ precursor protein] + S-adenosyl-L-methionine = E-Y cross-linked-[PQQ precursor protein] + 5'-deoxyadenosine + L-methionine + H(+) [RHEA:56836]
Other members. Genes: pqqD (SAMN04487963_3184, A0A1I4SF03), pqqB (SAMN04487963_3186, A0A1I4SFK7), pqqA (SAMN04487963_3187, A0A1I4SFL8)

Pathway: pyrroloquinoline quinone biosynthesis (cofactor biosynthesis) in Marinobacter zhejiangensis.
